One subsystem of ecYeastGEM (ecModels, model), a genome-scale metabolic model of Saccharomyces cerevisiae S288C: 731 reactions and 29 genes (part 4 of 7).

280. PC (1-18:0, 2-18:1) diacylglycerol (1-16:1, 2-18:1) acyltransferase, ER membrane (reversible) (No1)
   triglyceride (1-16:1, 2-18:1, 3-18:1) [endoplasmic reticulum membrane] + 1-acylglycerophosphocholine (18:0) [endoplasmic reticulum membrane] + 0.080221 prot_P40345 [cytoplasm] → diglyceride (1-16:1, 2-18:1) [endoplasmic reticulum membrane] + phosphatidylcholine (1-18:0, 2-18:1) [endoplasmic reticulum membrane]
   Genes: LRO1 [YNR008W]

281. PC (1-18:1, 2-16:1) diacylglycerol (1-16:1, 2-18:1) acyltransferase, ER membrane (No1)
   diglyceride (1-16:1, 2-18:1) [endoplasmic reticulum membrane] + phosphatidylcholine (1-18:1, 2-16:1) [endoplasmic reticulum membrane] + 0.080221 prot_P40345 [cytoplasm] → triglyceride (1-16:1, 2-18:1, 3-16:1) [endoplasmic reticulum membrane] + 1-acylglycerophosphocholine (18:1) [endoplasmic reticulum membrane]
   Genes: LRO1 [YNR008W]

282. PC (1-18:1, 2-18:1) diacylglycerol (1-16:1, 2-18:1) acyltransferase, ER membrane (reversible) (No1)
   triglyceride (1-16:1, 2-18:1, 3-18:1) [endoplasmic reticulum membrane] + 1-acylglycerophosphocholine (18:1) [endoplasmic reticulum membrane] + 0.080221 prot_P40345 [cytoplasm] → diglyceride (1-16:1, 2-18:1) [endoplasmic reticulum membrane] + phosphatidylcholine (1-18:1, 2-18:1) [endoplasmic reticulum membrane]
   Genes: LRO1 [YNR008W]

283. PC (1-16:0, 2-18:1) diacylglycerol (1-16:1, 2-18:1) acyltransferase, ER membrane (No1)
   diglyceride (1-16:1, 2-18:1) [endoplasmic reticulum membrane] + phosphatidylcholine (1-16:0, 2-18:1) [endoplasmic reticulum membrane] + 0.080221 prot_P40345 [cytoplasm] → triglyceride (1-16:1, 2-18:1, 3-18:1) [endoplasmic reticulum membrane] + 1-acylglycerophosphocholine (16:0) [endoplasmic reticulum membrane]
   Genes: LRO1 [YNR008W]

284. PC (1-16:1, 2-18:1) diacylglycerol (1-16:1, 2-18:1) acyltransferase, ER membrane (reversible) (No1)
   triglyceride (1-16:1, 2-18:1, 3-18:1) [endoplasmic reticulum membrane] + 1-acylglycerophosphocholine (16:1) [endoplasmic reticulum membrane] + 0.080221 prot_P40345 [cytoplasm] → diglyceride (1-16:1, 2-18:1) [endoplasmic reticulum membrane] + phosphatidylcholine (1-16:1, 2-18:1) [endoplasmic reticulum membrane]
   Genes: LRO1 [YNR008W]

285. PC (1-16:1, 2-18:1) diacylglycerol (1-16:1, 2-18:1) acyltransferase, ER membrane (No1)
   diglyceride (1-16:1, 2-18:1) [endoplasmic reticulum membrane] + phosphatidylcholine (1-16:1, 2-18:1) [endoplasmic reticulum membrane] + 0.080221 prot_P40345 [cytoplasm] → triglyceride (1-16:1, 2-18:1, 3-18:1) [endoplasmic reticulum membrane] + 1-acylglycerophosphocholine (16:1) [endoplasmic reticulum membrane]
   Genes: LRO1 [YNR008W]

286. PC (1-16:1, 2-16:1) diacylglycerol (1-18:0, 2-18:1) acyltransferase, ER membrane (reversible) (No1)
   triglyceride (1-18:0, 2-18:1, 3-16:1) [endoplasmic reticulum membrane] + 1-acylglycerophosphocholine (16:1) [endoplasmic reticulum membrane] + 0.080221 prot_P40345 [cytoplasm] → diglyceride (1-18:0, 2-18:1) [endoplasmic reticulum membrane] + phosphatidylcholine (1-16:1, 2-16:1) [endoplasmic reticulum membrane]
   Genes: LRO1 [YNR008W]

287. diacylglycerol acyltransferase (1-18:0, 2-18:1, 3-16:0), ER membrane (arm)
   palmitoyl-CoA + diglyceride (1-18:0, 2-18:1) → pmet_r_2373  (endoplasmic reticulum membrane)
   Genes: ARE1 [YCR048W] or ARE2 [YNR019W] or DGA1 [YOR245C]

288. diacylglycerol acyltransferase (1-18:0, 2-18:1, 3-16:0), ER membrane (No1)
   2.69e-08 prot_P25628 [cytoplasm] + pmet_r_2373 [endoplasmic reticulum membrane] → CoA [endoplasmic reticulum membrane] + triglyceride (1-18:0, 2-18:1, 3-16:0) [endoplasmic reticulum membrane]
   Genes: ARE1 [YCR048W]

289. diacylglycerol acyltransferase (1-18:0, 2-18:1, 3-16:0), ER membrane (No2)
   2.69e-08 prot_P53629 [cytoplasm] + pmet_r_2373 [endoplasmic reticulum membrane] → CoA [endoplasmic reticulum membrane] + triglyceride (1-18:0, 2-18:1, 3-16:0) [endoplasmic reticulum membrane]
   Genes: ARE2 [YNR019W]

290. diacylglycerol acyltransferase (1-18:0, 2-18:1, 3-16:0), ER membrane (No3)
   0.00030193 prot_Q08650 [cytoplasm] + pmet_r_2373 [endoplasmic reticulum membrane] → CoA [endoplasmic reticulum membrane] + triglyceride (1-18:0, 2-18:1, 3-16:0) [endoplasmic reticulum membrane]
   Genes: DGA1 [YOR245C]

291. diacylglycerol acyltransferase (1-18:0, 2-18:1, 3-16:1), ER membrane (arm)
   palmitoleoyl-CoA(4-) + diglyceride (1-18:0, 2-18:1) → pmet_r_2381  (endoplasmic reticulum membrane)
   Genes: ARE1 [YCR048W] or ARE2 [YNR019W] or DGA1 [YOR245C]

292. diacylglycerol acyltransferase (1-18:0, 2-18:1, 3-16:1), ER membrane (No1)
   2.69e-08 prot_P25628 [cytoplasm] + pmet_r_2381 [endoplasmic reticulum membrane] → CoA [endoplasmic reticulum membrane] + triglyceride (1-18:0, 2-18:1, 3-16:1) [endoplasmic reticulum membrane]
   Genes: ARE1 [YCR048W]

293. PE (1-16:0, 2-16:1) diacylglycerol (1-18:0, 2-18:1) acyltransferase, ER membrane (reversible) (No1)
   triglyceride (1-18:0, 2-18:1, 3-16:1) [endoplasmic reticulum membrane] + 1-acylglycerophosphoethanolamine (16:0) [endoplasmic reticulum membrane] + 0.080221 prot_P40345 [cytoplasm] → diglyceride (1-18:0, 2-18:1) [endoplasmic reticulum membrane] + phosphatidylethanolamine (1-16:0, 2-16:1) [endoplasmic reticulum membrane]
   Genes: LRO1 [YNR008W]

294. diacylglycerol acyltransferase (1-18:0, 2-18:1, 3-18:0), ER membrane (arm)
   stearoyl-CoA + diglyceride (1-18:0, 2-18:1) → pmet_r_2389  (endoplasmic reticulum membrane)
   Genes: ARE1 [YCR048W] or ARE2 [YNR019W] or DGA1 [YOR245C]

295. diacylglycerol acyltransferase (1-18:0, 2-18:1, 3-18:0), ER membrane (No1)
   2.69e-08 prot_P25628 [cytoplasm] + pmet_r_2389 [endoplasmic reticulum membrane] → CoA [endoplasmic reticulum membrane] + triglyceride (1-18:0, 2-18:1, 3-18:0) [endoplasmic reticulum membrane]
   Genes: ARE1 [YCR048W]

296. diacylglycerol acyltransferase (1-18:0, 2-18:1, 3-18:0), ER membrane (No2)
   2.69e-08 prot_P53629 [cytoplasm] + pmet_r_2389 [endoplasmic reticulum membrane] → CoA [endoplasmic reticulum membrane] + triglyceride (1-18:0, 2-18:1, 3-18:0) [endoplasmic reticulum membrane]
   Genes: ARE2 [YNR019W]

297. diacylglycerol acyltransferase (1-18:0, 2-18:1, 3-18:0), ER membrane (No3)
   0.00030193 prot_Q08650 [cytoplasm] + pmet_r_2389 [endoplasmic reticulum membrane] → CoA [endoplasmic reticulum membrane] + triglyceride (1-18:0, 2-18:1, 3-18:0) [endoplasmic reticulum membrane]
   Genes: DGA1 [YOR245C]

298. diacylglycerol acyltransferase (1-18:0, 2-18:1, 3-18:1), ER membrane (arm)
   oleoyl-CoA + diglyceride (1-18:0, 2-18:1) → pmet_r_2397  (endoplasmic reticulum membrane)
   Genes: ARE1 [YCR048W] or ARE2 [YNR019W] or DGA1 [YOR245C]

299. diacylglycerol acyltransferase (1-18:0, 2-18:1, 3-18:1), ER membrane (No1)
   2.69e-08 prot_P25628 [cytoplasm] + pmet_r_2397 [endoplasmic reticulum membrane] → CoA [endoplasmic reticulum membrane] + triglyceride (1-18:0, 2-18:1, 3-18:1) [endoplasmic reticulum membrane]
   Genes: ARE1 [YCR048W]

300. PE (1-16:0, 2-18:1) diacylglycerol (1-18:0, 2-18:1) acyltransferase, ER membrane (reversible) (No1)
   triglyceride (1-18:0, 2-18:1, 3-18:1) [endoplasmic reticulum membrane] + 1-acylglycerophosphoethanolamine (16:0) [endoplasmic reticulum membrane] + 0.080221 prot_P40345 [cytoplasm] → diglyceride (1-18:0, 2-18:1) [endoplasmic reticulum membrane] + phosphatidylethanolamine (1-16:0, 2-18:1) [endoplasmic reticulum membrane]
   Genes: LRO1 [YNR008W]

301. PE (1-16:0, 2-16:1) diacylglycerol (1-18:0, 2-18:1) acyltransferase, ER membrane (No1)
   diglyceride (1-18:0, 2-18:1) [endoplasmic reticulum membrane] + phosphatidylethanolamine (1-16:0, 2-16:1) [endoplasmic reticulum membrane] + 0.080221 prot_P40345 [cytoplasm] → triglyceride (1-18:0, 2-18:1, 3-16:1) [endoplasmic reticulum membrane] + 1-acylglycerophosphoethanolamine (16:0) [endoplasmic reticulum membrane]
   Genes: LRO1 [YNR008W]

302. PE (1-16:1, 2-16:1) diacylglycerol (1-18:0, 2-18:1) acyltransferase, ER membrane (reversible) (No1)
   triglyceride (1-18:0, 2-18:1, 3-16:1) [endoplasmic reticulum membrane] + 1-acylglycerophosphoethanolamine (16:1) [endoplasmic reticulum membrane] + 0.080221 prot_P40345 [cytoplasm] → diglyceride (1-18:0, 2-18:1) [endoplasmic reticulum membrane] + phosphatidylethanolamine (1-16:1, 2-16:1) [endoplasmic reticulum membrane]
   Genes: LRO1 [YNR008W]

303. PE (1-16:1, 2-16:1) diacylglycerol (1-18:0, 2-18:1) acyltransferase, ER membrane (No1)
   diglyceride (1-18:0, 2-18:1) [endoplasmic reticulum membrane] + phosphatidylethanolamine (1-16:1, 2-16:1) [endoplasmic reticulum membrane] + 0.080221 prot_P40345 [cytoplasm] → triglyceride (1-18:0, 2-18:1, 3-16:1) [endoplasmic reticulum membrane] + 1-acylglycerophosphoethanolamine (16:1) [endoplasmic reticulum membrane]
   Genes: LRO1 [YNR008W]

304. PE (1-18:0, 2-16:1) diacylglycerol (1-18:0, 2-18:1) acyltransferase, ER membrane (reversible) (No1)
   triglyceride (1-18:0, 2-18:1, 3-16:1) [endoplasmic reticulum membrane] + 1-acylglycerophosphoethanolamine (18:0) [endoplasmic reticulum membrane] + 0.080221 prot_P40345 [cytoplasm] → diglyceride (1-18:0, 2-18:1) [endoplasmic reticulum membrane] + phosphatidylethanolamine (1-18:0, 2-16:1) [endoplasmic reticulum membrane]
   Genes: LRO1 [YNR008W]

305. PE (1-18:0, 2-16:1) diacylglycerol (1-18:0, 2-18:1) acyltransferase, ER membrane (No1)
   diglyceride (1-18:0, 2-18:1) [endoplasmic reticulum membrane] + phosphatidylethanolamine (1-18:0, 2-16:1) [endoplasmic reticulum membrane] + 0.080221 prot_P40345 [cytoplasm] → triglyceride (1-18:0, 2-18:1, 3-16:1) [endoplasmic reticulum membrane] + 1-acylglycerophosphoethanolamine (18:0) [endoplasmic reticulum membrane]
   Genes: LRO1 [YNR008W]

306. PE (1-18:1, 2-16:1) diacylglycerol (1-18:0, 2-18:1) acyltransferase, ER membrane (reversible) (No1)
   triglyceride (1-18:0, 2-18:1, 3-16:1) [endoplasmic reticulum membrane] + 1-acylglycerophosphoethanolamine (18:1) [endoplasmic reticulum membrane] + 0.080221 prot_P40345 [cytoplasm] → diglyceride (1-18:0, 2-18:1) [endoplasmic reticulum membrane] + phosphatidylethanolamine (1-18:1, 2-16:1) [endoplasmic reticulum membrane]
   Genes: LRO1 [YNR008W]

307. PE (1-18:1, 2-16:1) diacylglycerol (1-18:0, 2-18:1) acyltransferase, ER membrane (No1)
   diglyceride (1-18:0, 2-18:1) [endoplasmic reticulum membrane] + phosphatidylethanolamine (1-18:1, 2-16:1) [endoplasmic reticulum membrane] + 0.080221 prot_P40345 [cytoplasm] → triglyceride (1-18:0, 2-18:1, 3-16:1) [endoplasmic reticulum membrane] + 1-acylglycerophosphoethanolamine (18:1) [endoplasmic reticulum membrane]
   Genes: LRO1 [YNR008W]

308. PC (1-16:0, 2-16:1) diacylglycerol (1-18:0, 2-18:1) acyltransferase, ER membrane (reversible) (No1)
   triglyceride (1-18:0, 2-18:1, 3-16:1) [endoplasmic reticulum membrane] + 1-acylglycerophosphocholine (16:0) [endoplasmic reticulum membrane] + 0.080221 prot_P40345 [cytoplasm] → diglyceride (1-18:0, 2-18:1) [endoplasmic reticulum membrane] + phosphatidylcholine (1-16:0, 2-16:1) [endoplasmic reticulum membrane]
   Genes: LRO1 [YNR008W]

309. PE (1-16:0, 2-18:1) diacylglycerol (1-18:0, 2-18:1) acyltransferase, ER membrane (No1)
   diglyceride (1-18:0, 2-18:1) [endoplasmic reticulum membrane] + phosphatidylethanolamine (1-16:0, 2-18:1) [endoplasmic reticulum membrane] + 0.080221 prot_P40345 [cytoplasm] → triglyceride (1-18:0, 2-18:1, 3-18:1) [endoplasmic reticulum membrane] + 1-acylglycerophosphoethanolamine (16:0) [endoplasmic reticulum membrane]
   Genes: LRO1 [YNR008W]

310. PE (1-16:1, 2-18:1) diacylglycerol (1-18:0, 2-18:1) acyltransferase, ER membrane (reversible) (No1)
   triglyceride (1-18:0, 2-18:1, 3-18:1) [endoplasmic reticulum membrane] + 1-acylglycerophosphoethanolamine (16:1) [endoplasmic reticulum membrane] + 0.080221 prot_P40345 [cytoplasm] → diglyceride (1-18:0, 2-18:1) [endoplasmic reticulum membrane] + phosphatidylethanolamine (1-16:1, 2-18:1) [endoplasmic reticulum membrane]
   Genes: LRO1 [YNR008W]

311. PE (1-16:1, 2-18:1) diacylglycerol (1-18:0, 2-18:1) acyltransferase, ER membrane (No1)
   diglyceride (1-18:0, 2-18:1) [endoplasmic reticulum membrane] + phosphatidylethanolamine (1-16:1, 2-18:1) [endoplasmic reticulum membrane] + 0.080221 prot_P40345 [cytoplasm] → triglyceride (1-18:0, 2-18:1, 3-18:1) [endoplasmic reticulum membrane] + 1-acylglycerophosphoethanolamine (16:1) [endoplasmic reticulum membrane]
   Genes: LRO1 [YNR008W]

312. PE (1-18:0, 2-18:1) diacylglycerol (1-18:0, 2-18:1) acyltransferase, ER membrane (reversible) (No1)
   triglyceride (1-18:0, 2-18:1, 3-18:1) [endoplasmic reticulum membrane] + 1-acylglycerophosphoethanolamine (18:0) [endoplasmic reticulum membrane] + 0.080221 prot_P40345 [cytoplasm] → diglyceride (1-18:0, 2-18:1) [endoplasmic reticulum membrane] + phosphatidylethanolamine (1-18:0, 2-18:1) [endoplasmic reticulum membrane]
   Genes: LRO1 [YNR008W]

313. PE (1-18:0, 2-18:1) diacylglycerol (1-18:0, 2-18:1) acyltransferase, ER membrane (No1)
   diglyceride (1-18:0, 2-18:1) [endoplasmic reticulum membrane] + phosphatidylethanolamine (1-18:0, 2-18:1) [endoplasmic reticulum membrane] + 0.080221 prot_P40345 [cytoplasm] → triglyceride (1-18:0, 2-18:1, 3-18:1) [endoplasmic reticulum membrane] + 1-acylglycerophosphoethanolamine (18:0) [endoplasmic reticulum membrane]
   Genes: LRO1 [YNR008W]

314. PE (1-18:1, 2-18:1) diacylglycerol (1-18:0, 2-18:1) acyltransferase, ER membrane (reversible) (No1)
   triglyceride (1-18:0, 2-18:1, 3-18:1) [endoplasmic reticulum membrane] + 1-acylglycerophosphoethanolamine (18:1) [endoplasmic reticulum membrane] + 0.080221 prot_P40345 [cytoplasm] → diglyceride (1-18:0, 2-18:1) [endoplasmic reticulum membrane] + phosphatidylethanolamine (1-18:1, 2-18:1) [endoplasmic reticulum membrane]
   Genes: LRO1 [YNR008W]

315. PE (1-18:1, 2-18:1) diacylglycerol (1-18:0, 2-18:1) acyltransferase, ER membrane (No1)
   diglyceride (1-18:0, 2-18:1) [endoplasmic reticulum membrane] + phosphatidylethanolamine (1-18:1, 2-18:1) [endoplasmic reticulum membrane] + 0.080221 prot_P40345 [cytoplasm] → triglyceride (1-18:0, 2-18:1, 3-18:1) [endoplasmic reticulum membrane] + 1-acylglycerophosphoethanolamine (18:1) [endoplasmic reticulum membrane]
   Genes: LRO1 [YNR008W]

316. PC (1-16:0, 2-18:1) diacylglycerol (1-18:0, 2-18:1) acyltransferase, ER membrane (reversible) (No1)
   triglyceride (1-18:0, 2-18:1, 3-18:1) [endoplasmic reticulum membrane] + 1-acylglycerophosphocholine (16:0) [endoplasmic reticulum membrane] + 0.080221 prot_P40345 [cytoplasm] → diglyceride (1-18:0, 2-18:1) [endoplasmic reticulum membrane] + phosphatidylcholine (1-16:0, 2-18:1) [endoplasmic reticulum membrane]
   Genes: LRO1 [YNR008W]

317. PC (1-16:0, 2-16:1) diacylglycerol (1-18:0, 2-18:1) acyltransferase, ER membrane (No1)
   diglyceride (1-18:0, 2-18:1) [endoplasmic reticulum membrane] + phosphatidylcholine (1-16:0, 2-16:1) [endoplasmic reticulum membrane] + 0.080221 prot_P40345 [cytoplasm] → triglyceride (1-18:0, 2-18:1, 3-16:1) [endoplasmic reticulum membrane] + 1-acylglycerophosphocholine (16:0) [endoplasmic reticulum membrane]
   Genes: LRO1 [YNR008W]

318. PC (1-18:0, 2-16:1) diacylglycerol (1-18:0, 2-18:1) acyltransferase, ER membrane (reversible) (No1)
   triglyceride (1-18:0, 2-18:1, 3-16:1) [endoplasmic reticulum membrane] + 1-acylglycerophosphocholine (18:0) [endoplasmic reticulum membrane] + 0.080221 prot_P40345 [cytoplasm] → diglyceride (1-18:0, 2-18:1) [endoplasmic reticulum membrane] + phosphatidylcholine (1-18:0, 2-16:1) [endoplasmic reticulum membrane]
   Genes: LRO1 [YNR008W]

319. PC (1-16:1, 2-16:1) diacylglycerol (1-18:0, 2-18:1) acyltransferase, ER membrane (No1)
   diglyceride (1-18:0, 2-18:1) [endoplasmic reticulum membrane] + phosphatidylcholine (1-16:1, 2-16:1) [endoplasmic reticulum membrane] + 0.080221 prot_P40345 [cytoplasm] → triglyceride (1-18:0, 2-18:1, 3-16:1) [endoplasmic reticulum membrane] + 1-acylglycerophosphocholine (16:1) [endoplasmic reticulum membrane]
   Genes: LRO1 [YNR008W]

320. PC (1-18:1, 2-16:1) diacylglycerol (1-18:0, 2-18:1) acyltransferase, ER membrane (reversible) (No1)
   triglyceride (1-18:0, 2-18:1, 3-16:1) [endoplasmic reticulum membrane] + 1-acylglycerophosphocholine (18:1) [endoplasmic reticulum membrane] + 0.080221 prot_P40345 [cytoplasm] → diglyceride (1-18:0, 2-18:1) [endoplasmic reticulum membrane] + phosphatidylcholine (1-18:1, 2-16:1) [endoplasmic reticulum membrane]
   Genes: LRO1 [YNR008W]

321. PC (1-18:0, 2-16:1) diacylglycerol (1-18:0, 2-18:1) acyltransferase, ER membrane (No1)
   diglyceride (1-18:0, 2-18:1) [endoplasmic reticulum membrane] + phosphatidylcholine (1-18:0, 2-16:1) [endoplasmic reticulum membrane] + 0.080221 prot_P40345 [cytoplasm] → triglyceride (1-18:0, 2-18:1, 3-16:1) [endoplasmic reticulum membrane] + 1-acylglycerophosphocholine (18:0) [endoplasmic reticulum membrane]
   Genes: LRO1 [YNR008W]

322. PC (1-18:0, 2-18:1) diacylglycerol (1-18:0, 2-18:1) acyltransferase, ER membrane (reversible) (No1)
   triglyceride (1-18:0, 2-18:1, 3-18:1) [endoplasmic reticulum membrane] + 1-acylglycerophosphocholine (18:0) [endoplasmic reticulum membrane] + 0.080221 prot_P40345 [cytoplasm] → diglyceride (1-18:0, 2-18:1) [endoplasmic reticulum membrane] + phosphatidylcholine (1-18:0, 2-18:1) [endoplasmic reticulum membrane]
   Genes: LRO1 [YNR008W]

323. PC (1-18:1, 2-16:1) diacylglycerol (1-18:0, 2-18:1) acyltransferase, ER membrane (No1)
   diglyceride (1-18:0, 2-18:1) [endoplasmic reticulum membrane] + phosphatidylcholine (1-18:1, 2-16:1) [endoplasmic reticulum membrane] + 0.080221 prot_P40345 [cytoplasm] → triglyceride (1-18:0, 2-18:1, 3-16:1) [endoplasmic reticulum membrane] + 1-acylglycerophosphocholine (18:1) [endoplasmic reticulum membrane]
   Genes: LRO1 [YNR008W]

324. PC (1-18:1, 2-18:1) diacylglycerol (1-18:0, 2-18:1) acyltransferase, ER membrane (reversible) (No1)
   triglyceride (1-18:0, 2-18:1, 3-18:1) [endoplasmic reticulum membrane] + 1-acylglycerophosphocholine (18:1) [endoplasmic reticulum membrane] + 0.080221 prot_P40345 [cytoplasm] → diglyceride (1-18:0, 2-18:1) [endoplasmic reticulum membrane] + phosphatidylcholine (1-18:1, 2-18:1) [endoplasmic reticulum membrane]
   Genes: LRO1 [YNR008W]

325. PC (1-16:0, 2-18:1) diacylglycerol (1-18:0, 2-18:1) acyltransferase, ER membrane (No1)
   diglyceride (1-18:0, 2-18:1) [endoplasmic reticulum membrane] + phosphatidylcholine (1-16:0, 2-18:1) [endoplasmic reticulum membrane] + 0.080221 prot_P40345 [cytoplasm] → triglyceride (1-18:0, 2-18:1, 3-18:1) [endoplasmic reticulum membrane] + 1-acylglycerophosphocholine (16:0) [endoplasmic reticulum membrane]
   Genes: LRO1 [YNR008W]

326. PC (1-16:1, 2-18:1) diacylglycerol (1-18:0, 2-18:1) acyltransferase, ER membrane (reversible) (No1)
   triglyceride (1-18:0, 2-18:1, 3-18:1) [endoplasmic reticulum membrane] + 1-acylglycerophosphocholine (16:1) [endoplasmic reticulum membrane] + 0.080221 prot_P40345 [cytoplasm] → diglyceride (1-18:0, 2-18:1) [endoplasmic reticulum membrane] + phosphatidylcholine (1-16:1, 2-18:1) [endoplasmic reticulum membrane]
   Genes: LRO1 [YNR008W]

327. PC (1-16:1, 2-18:1) diacylglycerol (1-18:0, 2-18:1) acyltransferase, ER membrane (No1)
   diglyceride (1-18:0, 2-18:1) [endoplasmic reticulum membrane] + phosphatidylcholine (1-16:1, 2-18:1) [endoplasmic reticulum membrane] + 0.080221 prot_P40345 [cytoplasm] → triglyceride (1-18:0, 2-18:1, 3-18:1) [endoplasmic reticulum membrane] + 1-acylglycerophosphocholine (16:1) [endoplasmic reticulum membrane]
   Genes: LRO1 [YNR008W]

328. PC (1-16:1, 2-16:1) diacylglycerol (1-18:1, 2-18:1) acyltransferase, ER membrane (reversible) (No1)
   triglyceride (1-18:1, 2-18:1, 3-16:1) [endoplasmic reticulum membrane] + 1-acylglycerophosphocholine (16:1) [endoplasmic reticulum membrane] + 0.080221 prot_P40345 [cytoplasm] → diglyceride (1-18:1, 2-18:1) [endoplasmic reticulum membrane] + phosphatidylcholine (1-16:1, 2-16:1) [endoplasmic reticulum membrane]
   Genes: LRO1 [YNR008W]

329. diacylglycerol acyltransferase (1-18:1, 2-18:1, 3-16:0), ER membrane (arm)
   palmitoyl-CoA + diglyceride (1-18:1, 2-18:1) → pmet_r_2375  (endoplasmic reticulum membrane)
   Genes: ARE1 [YCR048W] or ARE2 [YNR019W] or DGA1 [YOR245C]

330. diacylglycerol acyltransferase (1-18:1, 2-18:1, 3-16:0), ER membrane (No1)
   2.69e-08 prot_P25628 [cytoplasm] + pmet_r_2375 [endoplasmic reticulum membrane] → CoA [endoplasmic reticulum membrane] + triglyceride (1-18:1, 2-18:1, 3-16:0) [endoplasmic reticulum membrane]
   Genes: ARE1 [YCR048W]

331. diacylglycerol acyltransferase (1-18:1, 2-18:1, 3-16:0), ER membrane (No2)
   2.69e-08 prot_P53629 [cytoplasm] + pmet_r_2375 [endoplasmic reticulum membrane] → CoA [endoplasmic reticulum membrane] + triglyceride (1-18:1, 2-18:1, 3-16:0) [endoplasmic reticulum membrane]
   Genes: ARE2 [YNR019W]

332. diacylglycerol acyltransferase (1-18:1, 2-18:1, 3-16:0), ER membrane (No3)
   0.00030193 prot_Q08650 [cytoplasm] + pmet_r_2375 [endoplasmic reticulum membrane] → CoA [endoplasmic reticulum membrane] + triglyceride (1-18:1, 2-18:1, 3-16:0) [endoplasmic reticulum membrane]
   Genes: DGA1 [YOR245C]

333. diacylglycerol acyltransferase (1-18:1, 2-18:1, 3-16:1), ER membrane (arm)
   palmitoleoyl-CoA(4-) + diglyceride (1-18:1, 2-18:1) → pmet_r_2383  (endoplasmic reticulum membrane)
   Genes: ARE1 [YCR048W] or ARE2 [YNR019W] or DGA1 [YOR245C]

334. diacylglycerol acyltransferase (1-18:1, 2-18:1, 3-16:1), ER membrane (No1)
   2.69e-08 prot_P25628 [cytoplasm] + pmet_r_2383 [endoplasmic reticulum membrane] → CoA [endoplasmic reticulum membrane] + triglyceride (1-18:1, 2-18:1, 3-16:1) [endoplasmic reticulum membrane]
   Genes: ARE1 [YCR048W]

335. PE (1-16:0, 2-16:1) diacylglycerol (1-18:1, 2-18:1) acyltransferase, ER membrane (reversible) (No1)
   triglyceride (1-18:1, 2-18:1, 3-16:1) [endoplasmic reticulum membrane] + 1-acylglycerophosphoethanolamine (16:0) [endoplasmic reticulum membrane] + 0.080221 prot_P40345 [cytoplasm] → diglyceride (1-18:1, 2-18:1) [endoplasmic reticulum membrane] + phosphatidylethanolamine (1-16:0, 2-16:1) [endoplasmic reticulum membrane]
   Genes: LRO1 [YNR008W]

336. diacylglycerol acyltransferase (1-18:1, 2-18:1, 3-18:0), ER membrane (arm)
   stearoyl-CoA + diglyceride (1-18:1, 2-18:1) → pmet_r_2391  (endoplasmic reticulum membrane)
   Genes: ARE1 [YCR048W] or ARE2 [YNR019W] or DGA1 [YOR245C]

337. diacylglycerol acyltransferase (1-18:1, 2-18:1, 3-18:0), ER membrane (No1)
   2.69e-08 prot_P25628 [cytoplasm] + pmet_r_2391 [endoplasmic reticulum membrane] → CoA [endoplasmic reticulum membrane] + triglyceride (1-18:1, 2-18:1, 3-18:0) [endoplasmic reticulum membrane]
   Genes: ARE1 [YCR048W]

338. diacylglycerol acyltransferase (1-18:1, 2-18:1, 3-18:0), ER membrane (No2)
   2.69e-08 prot_P53629 [cytoplasm] + pmet_r_2391 [endoplasmic reticulum membrane] → CoA [endoplasmic reticulum membrane] + triglyceride (1-18:1, 2-18:1, 3-18:0) [endoplasmic reticulum membrane]
   Genes: ARE2 [YNR019W]

339. diacylglycerol acyltransferase (1-18:1, 2-18:1, 3-18:0), ER membrane (No3)
   0.00030193 prot_Q08650 [cytoplasm] + pmet_r_2391 [endoplasmic reticulum membrane] → CoA [endoplasmic reticulum membrane] + triglyceride (1-18:1, 2-18:1, 3-18:0) [endoplasmic reticulum membrane]
   Genes: DGA1 [YOR245C]

340. diacylglycerol acyltransferase (1-18:1, 2-18:1, 3-18:1), ER membrane (arm)
   oleoyl-CoA + diglyceride (1-18:1, 2-18:1) → pmet_r_2399  (endoplasmic reticulum membrane)
   Genes: ARE1 [YCR048W] or ARE2 [YNR019W] or DGA1 [YOR245C]

341. diacylglycerol acyltransferase (1-18:1, 2-18:1, 3-18:1), ER membrane (No1)
   2.69e-08 prot_P25628 [cytoplasm] + pmet_r_2399 [endoplasmic reticulum membrane] → CoA [endoplasmic reticulum membrane] + triglyceride (1-18:1, 2-18:1, 3-18:1) [endoplasmic reticulum membrane]
   Genes: ARE1 [YCR048W]

342. PE (1-16:0, 2-18:1) diacylglycerol (1-18:1, 2-18:1) acyltransferase, ER membrane (reversible) (No1)
   triglyceride (1-18:1, 2-18:1, 3-18:1) [endoplasmic reticulum membrane] + 1-acylglycerophosphoethanolamine (16:0) [endoplasmic reticulum membrane] + 0.080221 prot_P40345 [cytoplasm] → diglyceride (1-18:1, 2-18:1) [endoplasmic reticulum membrane] + phosphatidylethanolamine (1-16:0, 2-18:1) [endoplasmic reticulum membrane]
   Genes: LRO1 [YNR008W]

343. PE (1-16:0, 2-16:1) diacylglycerol (1-18:1, 2-18:1) acyltransferase, ER membrane (No1)
   diglyceride (1-18:1, 2-18:1) [endoplasmic reticulum membrane] + phosphatidylethanolamine (1-16:0, 2-16:1) [endoplasmic reticulum membrane] + 0.080221 prot_P40345 [cytoplasm] → triglyceride (1-18:1, 2-18:1, 3-16:1) [endoplasmic reticulum membrane] + 1-acylglycerophosphoethanolamine (16:0) [endoplasmic reticulum membrane]
   Genes: LRO1 [YNR008W]

344. PE (1-16:1, 2-16:1) diacylglycerol (1-18:1, 2-18:1) acyltransferase, ER membrane (reversible) (No1)
   triglyceride (1-18:1, 2-18:1, 3-16:1) [endoplasmic reticulum membrane] + 1-acylglycerophosphoethanolamine (16:1) [endoplasmic reticulum membrane] + 0.080221 prot_P40345 [cytoplasm] → diglyceride (1-18:1, 2-18:1) [endoplasmic reticulum membrane] + phosphatidylethanolamine (1-16:1, 2-16:1) [endoplasmic reticulum membrane]
   Genes: LRO1 [YNR008W]

345. PE (1-16:1, 2-16:1) diacylglycerol (1-18:1, 2-18:1) acyltransferase, ER membrane (No1)
   diglyceride (1-18:1, 2-18:1) [endoplasmic reticulum membrane] + phosphatidylethanolamine (1-16:1, 2-16:1) [endoplasmic reticulum membrane] + 0.080221 prot_P40345 [cytoplasm] → triglyceride (1-18:1, 2-18:1, 3-16:1) [endoplasmic reticulum membrane] + 1-acylglycerophosphoethanolamine (16:1) [endoplasmic reticulum membrane]
   Genes: LRO1 [YNR008W]

346. PE (1-18:0, 2-16:1) diacylglycerol (1-18:1, 2-18:1) acyltransferase, ER membrane (reversible) (No1)
   triglyceride (1-18:1, 2-18:1, 3-16:1) [endoplasmic reticulum membrane] + 1-acylglycerophosphoethanolamine (18:0) [endoplasmic reticulum membrane] + 0.080221 prot_P40345 [cytoplasm] → diglyceride (1-18:1, 2-18:1) [endoplasmic reticulum membrane] + phosphatidylethanolamine (1-18:0, 2-16:1) [endoplasmic reticulum membrane]
   Genes: LRO1 [YNR008W]

347. PE (1-18:0, 2-16:1) diacylglycerol (1-18:1, 2-18:1) acyltransferase, ER membrane (No1)
   diglyceride (1-18:1, 2-18:1) [endoplasmic reticulum membrane] + phosphatidylethanolamine (1-18:0, 2-16:1) [endoplasmic reticulum membrane] + 0.080221 prot_P40345 [cytoplasm] → triglyceride (1-18:1, 2-18:1, 3-16:1) [endoplasmic reticulum membrane] + 1-acylglycerophosphoethanolamine (18:0) [endoplasmic reticulum membrane]
   Genes: LRO1 [YNR008W]

348. PE (1-18:1, 2-16:1) diacylglycerol (1-18:1, 2-18:1) acyltransferase, ER membrane (reversible) (No1)
   triglyceride (1-18:1, 2-18:1, 3-16:1) [endoplasmic reticulum membrane] + 1-acylglycerophosphoethanolamine (18:1) [endoplasmic reticulum membrane] + 0.080221 prot_P40345 [cytoplasm] → diglyceride (1-18:1, 2-18:1) [endoplasmic reticulum membrane] + phosphatidylethanolamine (1-18:1, 2-16:1) [endoplasmic reticulum membrane]
   Genes: LRO1 [YNR008W]

349. PE (1-18:1, 2-16:1) diacylglycerol (1-18:1, 2-18:1) acyltransferase, ER membrane (No1)
   diglyceride (1-18:1, 2-18:1) [endoplasmic reticulum membrane] + phosphatidylethanolamine (1-18:1, 2-16:1) [endoplasmic reticulum membrane] + 0.080221 prot_P40345 [cytoplasm] → triglyceride (1-18:1, 2-18:1, 3-16:1) [endoplasmic reticulum membrane] + 1-acylglycerophosphoethanolamine (18:1) [endoplasmic reticulum membrane]
   Genes: LRO1 [YNR008W]

350. PC (1-16:0, 2-16:1) diacylglycerol (1-18:1, 2-18:1) acyltransferase, ER membrane (reversible) (No1)
   triglyceride (1-18:1, 2-18:1, 3-16:1) [endoplasmic reticulum membrane] + 1-acylglycerophosphocholine (16:0) [endoplasmic reticulum membrane] + 0.080221 prot_P40345 [cytoplasm] → diglyceride (1-18:1, 2-18:1) [endoplasmic reticulum membrane] + phosphatidylcholine (1-16:0, 2-16:1) [endoplasmic reticulum membrane]
   Genes: LRO1 [YNR008W]

351. PE (1-16:0, 2-18:1) diacylglycerol (1-18:1, 2-18:1) acyltransferase, ER membrane (No1)
   diglyceride (1-18:1, 2-18:1) [endoplasmic reticulum membrane] + phosphatidylethanolamine (1-16:0, 2-18:1) [endoplasmic reticulum membrane] + 0.080221 prot_P40345 [cytoplasm] → triglyceride (1-18:1, 2-18:1, 3-18:1) [endoplasmic reticulum membrane] + 1-acylglycerophosphoethanolamine (16:0) [endoplasmic reticulum membrane]
   Genes: LRO1 [YNR008W]

352. PE (1-16:1, 2-18:1) diacylglycerol (1-18:1, 2-18:1) acyltransferase, ER membrane (reversible) (No1)
   triglyceride (1-18:1, 2-18:1, 3-18:1) [endoplasmic reticulum membrane] + 1-acylglycerophosphoethanolamine (16:1) [endoplasmic reticulum membrane] + 0.080221 prot_P40345 [cytoplasm] → diglyceride (1-18:1, 2-18:1) [endoplasmic reticulum membrane] + phosphatidylethanolamine (1-16:1, 2-18:1) [endoplasmic reticulum membrane]
   Genes: LRO1 [YNR008W]

353. PE (1-16:1, 2-18:1) diacylglycerol (1-18:1, 2-18:1) acyltransferase, ER membrane (No1)
   diglyceride (1-18:1, 2-18:1) [endoplasmic reticulum membrane] + phosphatidylethanolamine (1-16:1, 2-18:1) [endoplasmic reticulum membrane] + 0.080221 prot_P40345 [cytoplasm] → triglyceride (1-18:1, 2-18:1, 3-18:1) [endoplasmic reticulum membrane] + 1-acylglycerophosphoethanolamine (16:1) [endoplasmic reticulum membrane]
   Genes: LRO1 [YNR008W]

354. PE (1-18:0, 2-18:1) diacylglycerol (1-18:1, 2-18:1) acyltransferase, ER membrane (reversible) (No1)
   triglyceride (1-18:1, 2-18:1, 3-18:1) [endoplasmic reticulum membrane] + 1-acylglycerophosphoethanolamine (18:0) [endoplasmic reticulum membrane] + 0.080221 prot_P40345 [cytoplasm] → diglyceride (1-18:1, 2-18:1) [endoplasmic reticulum membrane] + phosphatidylethanolamine (1-18:0, 2-18:1) [endoplasmic reticulum membrane]
   Genes: LRO1 [YNR008W]

355. PE (1-18:0, 2-18:1) diacylglycerol (1-18:1, 2-18:1) acyltransferase, ER membrane (No1)
   diglyceride (1-18:1, 2-18:1) [endoplasmic reticulum membrane] + phosphatidylethanolamine (1-18:0, 2-18:1) [endoplasmic reticulum membrane] + 0.080221 prot_P40345 [cytoplasm] → triglyceride (1-18:1, 2-18:1, 3-18:1) [endoplasmic reticulum membrane] + 1-acylglycerophosphoethanolamine (18:0) [endoplasmic reticulum membrane]
   Genes: LRO1 [YNR008W]

356. PE (1-18:1, 2-18:1) diacylglycerol (1-18:1, 2-18:1) acyltransferase, ER membrane (reversible) (No1)
   triglyceride (1-18:1, 2-18:1, 3-18:1) [endoplasmic reticulum membrane] + 1-acylglycerophosphoethanolamine (18:1) [endoplasmic reticulum membrane] + 0.080221 prot_P40345 [cytoplasm] → diglyceride (1-18:1, 2-18:1) [endoplasmic reticulum membrane] + phosphatidylethanolamine (1-18:1, 2-18:1) [endoplasmic reticulum membrane]
   Genes: LRO1 [YNR008W]

357. PE (1-18:1, 2-18:1) diacylglycerol (1-18:1, 2-18:1) acyltransferase, ER membrane (No1)
   diglyceride (1-18:1, 2-18:1) [endoplasmic reticulum membrane] + phosphatidylethanolamine (1-18:1, 2-18:1) [endoplasmic reticulum membrane] + 0.080221 prot_P40345 [cytoplasm] → triglyceride (1-18:1, 2-18:1, 3-18:1) [endoplasmic reticulum membrane] + 1-acylglycerophosphoethanolamine (18:1) [endoplasmic reticulum membrane]
   Genes: LRO1 [YNR008W]

358. PC (1-16:0, 2-18:1) diacylglycerol (1-18:1, 2-18:1) acyltransferase, ER membrane (reversible) (No1)
   triglyceride (1-18:1, 2-18:1, 3-18:1) [endoplasmic reticulum membrane] + 1-acylglycerophosphocholine (16:0) [endoplasmic reticulum membrane] + 0.080221 prot_P40345 [cytoplasm] → diglyceride (1-18:1, 2-18:1) [endoplasmic reticulum membrane] + phosphatidylcholine (1-16:0, 2-18:1) [endoplasmic reticulum membrane]
   Genes: LRO1 [YNR008W]

359. PC (1-16:0, 2-16:1) diacylglycerol (1-18:1, 2-18:1) acyltransferase, ER membrane (No1)
   diglyceride (1-18:1, 2-18:1) [endoplasmic reticulum membrane] + phosphatidylcholine (1-16:0, 2-16:1) [endoplasmic reticulum membrane] + 0.080221 prot_P40345 [cytoplasm] → triglyceride (1-18:1, 2-18:1, 3-16:1) [endoplasmic reticulum membrane] + 1-acylglycerophosphocholine (16:0) [endoplasmic reticulum membrane]
   Genes: LRO1 [YNR008W]

360. PC (1-18:0, 2-16:1) diacylglycerol (1-18:1, 2-18:1) acyltransferase, ER membrane (reversible) (No1)
   triglyceride (1-18:1, 2-18:1, 3-16:1) [endoplasmic reticulum membrane] + 1-acylglycerophosphocholine (18:0) [endoplasmic reticulum membrane] + 0.080221 prot_P40345 [cytoplasm] → diglyceride (1-18:1, 2-18:1) [endoplasmic reticulum membrane] + phosphatidylcholine (1-18:0, 2-16:1) [endoplasmic reticulum membrane]
   Genes: LRO1 [YNR008W]

361. PC (1-16:1, 2-16:1) diacylglycerol (1-18:1, 2-18:1) acyltransferase, ER membrane (No1)
   diglyceride (1-18:1, 2-18:1) [endoplasmic reticulum membrane] + phosphatidylcholine (1-16:1, 2-16:1) [endoplasmic reticulum membrane] + 0.080221 prot_P40345 [cytoplasm] → triglyceride (1-18:1, 2-18:1, 3-16:1) [endoplasmic reticulum membrane] + 1-acylglycerophosphocholine (16:1) [endoplasmic reticulum membrane]
   Genes: LRO1 [YNR008W]

362. PC (1-18:1, 2-16:1) diacylglycerol (1-18:1, 2-18:1) acyltransferase, ER membrane (reversible) (No1)
   triglyceride (1-18:1, 2-18:1, 3-16:1) [endoplasmic reticulum membrane] + 1-acylglycerophosphocholine (18:1) [endoplasmic reticulum membrane] + 0.080221 prot_P40345 [cytoplasm] → diglyceride (1-18:1, 2-18:1) [endoplasmic reticulum membrane] + phosphatidylcholine (1-18:1, 2-16:1) [endoplasmic reticulum membrane]
   Genes: LRO1 [YNR008W]

363. PC (1-18:0, 2-16:1) diacylglycerol (1-18:1, 2-18:1) acyltransferase, ER membrane (No1)
   diglyceride (1-18:1, 2-18:1) [endoplasmic reticulum membrane] + phosphatidylcholine (1-18:0, 2-16:1) [endoplasmic reticulum membrane] + 0.080221 prot_P40345 [cytoplasm] → triglyceride (1-18:1, 2-18:1, 3-16:1) [endoplasmic reticulum membrane] + 1-acylglycerophosphocholine (18:0) [endoplasmic reticulum membrane]
   Genes: LRO1 [YNR008W]

364. PC (1-18:0, 2-18:1) diacylglycerol (1-18:1, 2-18:1) acyltransferase, ER membrane (reversible) (No1)
   triglyceride (1-18:1, 2-18:1, 3-18:1) [endoplasmic reticulum membrane] + 1-acylglycerophosphocholine (18:0) [endoplasmic reticulum membrane] + 0.080221 prot_P40345 [cytoplasm] → diglyceride (1-18:1, 2-18:1) [endoplasmic reticulum membrane] + phosphatidylcholine (1-18:0, 2-18:1) [endoplasmic reticulum membrane]
   Genes: LRO1 [YNR008W]

365. PC (1-18:1, 2-16:1) diacylglycerol (1-18:1, 2-18:1) acyltransferase, ER membrane (No1)
   diglyceride (1-18:1, 2-18:1) [endoplasmic reticulum membrane] + phosphatidylcholine (1-18:1, 2-16:1) [endoplasmic reticulum membrane] + 0.080221 prot_P40345 [cytoplasm] → triglyceride (1-18:1, 2-18:1, 3-16:1) [endoplasmic reticulum membrane] + 1-acylglycerophosphocholine (18:1) [endoplasmic reticulum membrane]
   Genes: LRO1 [YNR008W]

366. PC (1-18:1, 2-18:1) diacylglycerol (1-18:1, 2-18:1) acyltransferase, ER membrane (reversible) (No1)
   triglyceride (1-18:1, 2-18:1, 3-18:1) [endoplasmic reticulum membrane] + 1-acylglycerophosphocholine (18:1) [endoplasmic reticulum membrane] + 0.080221 prot_P40345 [cytoplasm] → diglyceride (1-18:1, 2-18:1) [endoplasmic reticulum membrane] + phosphatidylcholine (1-18:1, 2-18:1) [endoplasmic reticulum membrane]
   Genes: LRO1 [YNR008W]

Subsystem: Glycerolipid metabolism